L-phenylalanine biosynthesis in Neurospora tetrasperma FGSC 2508

Class: Amino-acid biosynthesis. Proteins placed by automatic annotation (unreviewed entries).

Sub-pathway: phenylpyruvate from prephenate
Step 1 of 1: prephenate dehydratase (EC 4.2.1.51). Genes: NEUTE1DRAFT_146563 (F8MJT2)
  prephenate + H(+) = 3-phenylpyruvate + CO2 + H2O [RHEA:21648]
